Galactose metabolism in Acidipropionibacterium thoenii DSM 20276
Subsystem of EMBL GEMs Acidipropionibacterium thoenii DSM 20276, a genome-scale metabolic model of Acidipropionibacterium thoenii DSM 20276. It holds 4 reactions and 2 genes.
The model file names no subsystems; reactions are grouped by the subsystem or pathway that their identifiers have in BiGG, VMH, KEGG or MetaCyc, so a group may be only a fragment of its pathway.

1. Galactose 1 phosphate uridylyltransferase, EC 2.7.7.64
   Alpha-D-Galactose 1-phosphate + H+ + UTP <-> Diphosphate + UDPgalactose  (cytosol)
   Genes: WP_027587023.1

2. Raffinose galactohydrolase, EC 3.2.1.22
   H2O + Raffinose -> D-Galactose + Sucrose  (cytosol)
   Genes: WP_084648362.1

3. Beta-glucuronidase (tryptophanyl)
   H2O + Tryptophanyl-beta-D-glucuronide -> D-Glucuronate + H+ + L-Tryptophan  (cytosol)

4. Glucuronosyltransferase (tryptophanyl)
   L-Tryptophan + UDP-D-glucuronate <-> UDP + Tryptophanyl-beta-D-glucuronide  (cytosol)

Genes: WP_027587023.1, WP_084648362.1